# Hepatitis B - Apodemus sylvaticus (European woodmouse)
KEGG pathway asyl05161
Organism: Apodemus sylvaticus (European woodmouse) (Eukaryotes > Animals > Mammals > Rodents)
Derived from the reference map by orthology, which does not show that the pathway is active here.
Class: Human Diseases > Infectious disease: viral

Interactions and regulation (reference wiring, genes placed by orthology):
Key: -> activation, -| inhibition, => induced expression, =| repressed expression, --- binding, -+- dissociation, ..> indirect effect, -/- lost interaction, ... state change.
Tgfb1/Tgfb2/Tgfb3 -> the complex of Tgfbr1 + Tgfbr2
Tgfbr1 -> Smad3 (phosphorylation)
Smad3 ... Smad3
Smad3 => Cdkn1a
Mapk8/Mapk9/Mapk10 -> Smad3 (phosphorylation)
Smad3 => Myc
Egr2/Egr3 => Faslg
Egr2/Egr3 --- Ep300/Crebbp
Nfkb1 -| Nfkb1/Rela
Nfkb1/Rela => Bcl2
Nfkb1/Rela -+- Nfkbia
Faslg -> Fas
Fas -> Fadd
Fadd -> Casp8
Casp8 -> Bid; Casp3
Pik3cd group (Pik3cd, Pik3ca, Pik3cb, Pik3r1, Pik3r2, Pik3r3) -> Akt2/Akt1/Akt3 (phosphorylation, indirect effect)
Akt2/Akt1/Akt3 -> Chuk/Ikbkb/Ikbkg (phosphorylation)
Akt2/Akt1/Akt3 -| Bad (phosphorylation)
Chuk/Ikbkb/Ikbkg -> Nfkbia
Tp53 => Bax; Fas; Cdkn1a
Cdkn1a -| the complex of Ccne1/Ccne2 + Cdk2; the complex of Cdk2 + Ccna1/Ccna2
the complex of Ccne1/Ccne2 + Cdk2 -> Rb1
Rb1 -+- E2f1/E2f2/E2f3
Bcl2 -| Bax
Apaf1 -> Casp9
Apaf1 --- 127684206 [CYC]
Casp9 -> Casp3
Birc5 -| Casp9; Casp3
Atp6ap1 --- Prkca/Prkcb/Prkcg
Ccne1/Ccne2 -+- Rb1
Jak1 group (Jak1, Jak2, Jak3, Tyk2) -> Stat1 group (Stat1, Stat2, Stat4, Stat6, 127695137 [STAT5A], 127695537 [STAT5B]); Stat3 (phosphorylation)
Mapk8/Mapk9/Mapk10 -> Jun; Smad4
Nfatc1 group (Nfatc1, Nfatc2, Nfatc3, Nfatc4) => Tnf
Calcium cation -> Ptk2b
Ptk2b -> Src
Src -> Grb2
Grb2 -> Sos2/Sos1
Sos2/Sos1 -> Hras group (Hras, Kras, Nras, 127681645 [NRAS])
Hras group -> Araf group (Araf, Braf, Raf1, 127682052 [BRAF]); Map3k1
Araf group -> Map2k1/Map2k2 (phosphorylation)
Map2k1/Map2k2 -> Mapk1/Mapk3 (phosphorylation)
Mapk1/Mapk3 -> Creb1 group (Creb1, Creb3l3, Creb3l2, Creb3, Creb3l4, Creb3l1, Atf2, Atf4, Creb5, Atf6b) (phosphorylation, indirect effect)
Prkca/Prkcb/Prkcg -> Araf group
Nfkbia -+- Nfkb1/Rela
the complex of Creb1 group + Atf2 => Pcna
Tlr2 -> the complex of Myd88 + Tirap
the complex of Myd88 + Tirap -> the complex of Irak1/127692783 [IRAK1] + Irak4
the complex of Irak1/127692783 [IRAK1] + Irak4 -> Tirap
Nfkb1/Rela => Tnf
Irak4 -> Tlr4; Traf6
Tlr4 -> Ticam2
Ticam2 -> Ticam1
Ticam1 -> Traf3
Traf3 -> Tbk1
Traf6 -> Tab1
Tlr3 -> Ticam1
Map3k7 -> Chuk/Ikbkb/Ikbkg; Map2k1/Map2k2; Map2k3/Map2k6; Map2k4/Map2k7 (phosphorylation)
Chuk/Ikbkb/Ikbkg phosphorylates Nfkbia
Map2k3/Map2k6 -> Mapk12 group (Mapk12, Mapk11, Mapk14, Mapk13) (phosphorylation)
Mapk12 group -> Mapk8 group (Mapk8, Mapk9, Mapk10, Jun)
Map2k1/Map2k2 -> Mapk12 group; Mapk8/Mapk9/Mapk10 (phosphorylation)
Mapk8/Mapk9/Mapk10 -> Src
Mapk8/Mapk9/Mapk10 -> Mapk8 group (phosphorylation)
127679955 [IFNA] group (127679955 [IFNA], 127679957 [IFNA], 127679960 [IFNA], 127679966 [IFNA], 127679976 [IFNA], 127680450 [IFNA]) -> Ifnar1
Ifnar1 -> the complex of Stat1 + Stat2 (phosphorylation, indirect effect)
the complex of Stat1 + Stat2 => Myd88
Rigi -> Mavs
Mavs -> Traf3
Ifih1 -> Mavs
the complex of Tbk1 + Ikbke -> Irf3/Irf7 (phosphorylation)
Irf3/Irf7 => 127679955 [IFNA] group; Ifnb1

Genes:
Pik3cd (127681686): phosphatidylinositol-4,5-bisphosphate 3-kinase catalytic subunit alpha/beta/delta [K00922; EC 2.7.1.153]
Pik3ca (127683433): phosphatidylinositol-4,5-bisphosphate 3-kinase catalytic subunit alpha/beta/delta [K00922; EC 2.7.1.153]
Pik3cb (127689538): phosphatidylinositol-4,5-bisphosphate 3-kinase catalytic subunit alpha/beta/delta [K00922; EC 2.7.1.153]
Apaf1 (127671244): apoptotic protease-activating factor [K02084]
Bad (127691417): Bcl-2-antagonist of cell death [K02158]
Bax (127669235): apoptosis regulator BAX [K02159]
Bcl2 (127697621): apoptosis regulator Bcl-2 [K02161]
Casp3 (127668739): caspase 3 [K02187; EC 3.4.22.56]
Cdk2 (127670909): (RefSeq) cyclin-dependent kinase 2 isoform X1 [K02206; EC 2.7.11.22]
Fadd (127693499): FAS-associated death domain protein [K02373]
Nfkb1 (127682655): nuclear factor NF-kappa-B p105 subunit [K02580]
Pik3r1 (127667050): phosphoinositide-3-kinase regulatory subunit alpha/beta/delta [K02649]
Pik3r2 (127668454): phosphoinositide-3-kinase regulatory subunit alpha/beta/delta [K02649]
Pik3r3 (127681120): phosphoinositide-3-kinase regulatory subunit alpha/beta/delta [K02649]
Prkca (127693343): classical protein kinase C alpha type [K02677; EC 2.7.11.13]
Hras (127694304): (RefSeq) GTPase HRas isoform X1 [K02833]
Sos2 (127687277): son of sevenless [K03099]
Sos1 (127687639): son of sevenless [K03099]
Tnf (127669947): tumor necrosis factor superfamily, member 2 [K03156]
Traf3 (127686927): TNF receptor-associated factor 3 [K03174]
Traf6 (127685661): TNF receptor-associated factor 6 [K03175; EC 2.3.2.27]
Atp6ap1 (127674319): V-type H+-transporting ATPase S1 subunit [K03662]
Grb2 (127695574): growth factor receptor-bound protein 2 [K04364]
Braf (127678509): B-Raf proto-oncogene serine/threonine-protein kinase [K04365; EC 2.7.11.1]
127682052: B-Raf proto-oncogene serine/threonine-protein kinase [K04365; EC 2.7.11.1]
Raf1 (127679072): RAF proto-oncogene serine/threonine-protein kinase [K04366; EC 2.7.11.1]
Map2k1 (127688925): mitogen-activated protein kinase kinase 1 [K04368; EC 2.7.12.2]
Map2k2 (127670680): mitogen-activated protein kinase kinase 2 [K04369; EC 2.7.12.2]
Mapk1 (127665757): (RefSeq) mitogen-activated protein kinase 1 [K04371; EC 2.7.11.24]
Mapk3 (127696363): (RefSeq) mitogen-activated protein kinase 3 [K04371; EC 2.7.11.24]
Atf4 (127667893): cyclic AMP-dependent transcription factor ATF-4 [K04374]
Elk1 (127675227): ETS domain-containing protein Elk-1 [K04375]
Myc (127667821): Myc proto-oncogene protein [K04377]
Fos (127687102): proto-oncogene protein c-fos [K04379]
Tgfbr2 (127688430): TGF-beta receptor type-2 [K04388; EC 2.7.11.30]
Faslg (127697691): (RefSeq) tumor necrosis factor ligand superfamily member 6 [K04389]
Fas (127688405): tumor necrosis factor receptor superfamily member 6 [K04390]
Casp8 (127692048): caspase 8 [K04398; EC 3.4.22.61]
Casp9 (127681580): caspase 9 [K04399; EC 3.4.22.62]
Tab1 (127668167): TAK1-binding protein 1 [K04403]
Tab2 (127673552): TAK1-binding protein 2 [K04404]
Map3k1 (127666543): mitogen-activated protein kinase kinase kinase 1 [K04416; EC 2.7.11.25]
Map3k7 (127680606): mitogen-activated protein kinase kinase kinase 7 [K04427; EC 2.7.11.25]
Map2k4 (127693731): mitogen-activated protein kinase kinase 4 [K04430; EC 2.7.12.2]
Map2k7 (127672593): mitogen-activated protein kinase kinase 7 [K04431; EC 2.7.12.2]
Map2k3 (127695182): mitogen-activated protein kinase kinase 3 [K04432; EC 2.7.12.2]
Map2k6 (127694765): mitogen-activated protein kinase kinase 6 [K04433; EC 2.7.12.2]
Mapk8 (127690613): mitogen-activated protein kinase 8/9/10 (c-Jun N-terminal kinase) [K04440; EC 2.7.11.24]
Mapk9 (127693530): mitogen-activated protein kinase 8/9/10 (c-Jun N-terminal kinase) [K04440; EC 2.7.11.24]
Mapk10 (127696261): mitogen-activated protein kinase 8/9/10 (c-Jun N-terminal kinase) [K04440; EC 2.7.11.24]
Mapk12 (127667557): p38 MAP kinase [K04441; EC 2.7.11.24]
Mapk11 (127667558): p38 MAP kinase [K04441; EC 2.7.11.24]
Mapk14 (127669916): p38 MAP kinase [K04441; EC 2.7.11.24]
Mapk13 (127669983): p38 MAP kinase [K04441; EC 2.7.11.24]
Nfatc1 (127664017): nuclear factor of activated T-cells, cytoplasmic 1 [K04446]
Jak2 (127688688): Janus kinase 2 [K04447; EC 2.7.10.2]
Jun (127680955): transcription factor AP-1 [K04448]
Atf2 (127685475): cyclic AMP-dependent transcription factor ATF-2 [K04450]
Tp53 (127694234): (RefSeq) cellular tumor antigen p53 isoform X1 [K04451]
Akt2 (127672764): RAC serine/threonine-protein kinase [K04456; EC 2.7.11.1]
Akt1 (127686902): RAC serine/threonine-protein kinase [K04456; EC 2.7.11.1]
Akt3 (127697194): RAC serine/threonine-protein kinase [K04456; EC 2.7.11.1]
Chuk (127687060): inhibitor of nuclear factor kappa-B kinase subunit alpha [K04467; EC 2.7.11.10]
Ep300 (127668181): (RefSeq) histone acetyltransferase p300 isoform X1 [K04498; EC 2.3.1.48]
Crebbp (127695396): (RefSeq) CREB-binding protein isoform X1 [K04498; EC 2.3.1.48]
Smad4 (127698144): mothers against decapentaplegic homolog 4 [K04501]
Tgfbr1 (127680783): TGF-beta receptor type-1 [K04674; EC 2.7.11.30]
Stat3 (127695139): signal transducer and activator of transcription 3 [K04692]
Bid (127679138): BH3 interacting domain death agonist [K04726]
Myd88 (127688410): myeloid differentiation primary response protein MyD88 [K04729]
Irak1 (127674889): interleukin-1 receptor-associated kinase 1 [K04730; EC 2.7.11.1]
127692783: interleukin-1 receptor-associated kinase 1 [K04730; EC 2.7.11.1]
Irak4 (127667473): interleukin-1 receptor-associated kinase 4 [K04733; EC 2.7.11.1]
Nfkbia (127687319): NF-kappa-B inhibitor alpha [K04734]
Rela (127692218): transcription factor p65 [K04735]
Pcna (127685954): proliferating cell nuclear antigen [K04802]
Ifnar1 (127666209): interferon receptor 1 [K05130]
Tlr3 (127668667): toll-like receptor 3 [K05401]
Tirap (127689258): toll-interleukin 1 receptor (TIR) domain-containing adaptor protein [K05403]
Ticam2 (127664212): TRIF-related adaptor molecule [K05409]
Tbk1 (127670474): TANK-binding kinase 1 [K05410; EC 2.7.11.10]
Irf3 (127669606): interferon regulatory factor 3 [K05411]
127679955: interferon alpha-12-like [K05414]
127679957: interferon alpha-12-like [K05414]
127679960: interferon alpha-11-like [K05414]
127679966: interferon alpha-12-like [K05414]
127679976: interferon alpha-1-like [K05414]
127680450: interferon alpha-12-like [K05414]
Ifnb1 (127679947): interferon beta [K05415]
Src (127686172): tyrosine-protein kinase Src [K05704; EC 2.7.10.2]
Ticam1 (127692067): toll-like receptor adapter molecule 1 [K05842]
Creb1 (127693011): cyclic AMP-responsive element-binding protein 1 [K05870]
Ptk2b (127691379): focal adhesion kinase 2 [K05871; EC 2.7.10.2]
Hspg2 (127681503): (RefSeq) basement membrane-specific heparan sulfate proteoglycan core protein [K06255]
Rb1 (127691307): retinoblastoma-associated protein [K06618]
E2f3 (127664494): transcription factor E2F3 [K06620]
Cdkn1a (127669855): cyclin-dependent kinase inhibitor 1A [K06625]
Ccne1 (127670790): (RefSeq) G1/S-specific cyclin-E1 [K06626]
Ccne2 (127680543): (RefSeq) G1/S-specific cyclin-E2 isoform X1 [K06626]
Ccna1 (127682354): (RefSeq) cyclin-A1 [K06627]
Ccna2 (127683408): (RefSeq) cyclin-A2 [K06627]
Ikbkb (127668811): inhibitor of nuclear factor kappa-B kinase subunit beta [K07209; EC 2.7.11.10]
Ikbkg (127675793): inhibitor of nuclear factor kappa-B kinase subunit gamma [K07210]
Ikbke (127697226): inhibitor of nuclear factor kappa-B kinase subunit epsilon [K07211; EC 2.7.11.10]
Kras (127679399): (RefSeq) GTPase KRas isoform X1 [K07827]
127681645: LOW QUALITY PROTEIN: GTPase NRas-like [K07828]
Nras (127682882): (RefSeq) GTPase NRas [K07828]
Birc5 (127694564): (RefSeq) baculoviral IAP repeat-containing protein 5 [K08731]
127684206: cytochrome c, testis-specific [K08738]
Araf (127674830): A-Raf proto-oncogene serine/threonine-protein kinase [K08845; EC 2.7.11.1]
Creb5 (127678636): cyclic AMP-responsive element-binding protein 5 [K09047]
Creb3l3 (127670911): cyclic AMP-responsive element-binding protein 3 [K09048]
Creb3l2 (127678477): cyclic AMP-responsive element-binding protein 3 [K09048]
Creb3 (127680718): cyclic AMP-responsive element-binding protein 3 [K09048]
Creb3l4 (127682294): cyclic AMP-responsive element-binding protein 3 [K09048]
Creb3l1 (127685629): cyclic AMP-responsive element-binding protein 3 [K09048]
Atf6b (127670071): cyclic AMP-dependent transcription factor ATF-6 beta [K09049]
E2f2 (127681484): transcription factor E2F2 [K09389]
Irf7 (127694241): interferon regulatory factor 7 [K09447]
Ddb2 (127685611): DNA damage-binding protein 2 [K10140]
Tlr2 (127683219): (RefSeq) toll-like receptor 2 [K10159]
Tlr4 (127680878): toll-like receptor 4 [K10160]
Ddb1 (127690496): DNA damage-binding protein 1 [K10610]
Jak1 (127680989): Janus kinase 1 [K11217; EC 2.7.10.2]
Jak3 (127668886): Janus kinase 3 [K11218; EC 2.7.10.2]
Tyk2 (127689355): non-receptor tyrosine-protein kinase TYK2 [K11219; EC 2.7.10.2]
Stat1 (127692149): signal transducer and activator of transcription 1 [K11220]
Stat2 (127670456): signal transducer and activator of transcription 2 [K11221]
Stat4 (127692200): signal transducer and activator of transcription 4 [K11222]
127695137: signal transducer and activator of transcription 5A [K11223]
127695537: signal transducer and activator of transcription 5B [K11224]
Stat6 (127670876): signal transducer and activator of transcription 6 [K11225]
Ddx3x (127674817): (RefSeq) ATP-dependent RNA helicase DDX3X isoform X1 [K11594; EC 5.6.2.7]
127697497: putative ATP-dependent RNA helicase Pl10 isoform X1 [K11594; EC 5.6.2.7]
Egr2 (127669928): early growth response protein 2 [K12496]
Egr3 (127691350): early growth response protein 3 [K12497]
Rigi (127680643): ATP-dependent RNA helicase DDX58 [K12646; EC 5.6.2.6]
Ifih1 (127685404): interferon-induced helicase C domain-containing protein 1 [K12647; EC 5.6.2.6]
Mavs (127685944): mitochondrial antiviral-signaling protein [K12648]
Tgfb1 (127673103): transforming growth factor beta-1 [K13375]
Tgfb2 (127697600): transforming growth factor beta-2 [K13376]
Tgfb3 (127687097): transforming growth factor beta-3 [K13377]
Slc10a1 (127687178): solute carrier family 10 (sodium/bile acid cotransporter), member 1 [K14341]
Vdac3 (127668596): voltage-dependent anion channel protein 3 [K15041]
Ywhaz (127667293): (RefSeq) 14-3-3 protein zeta/delta [K16197]
Ywhab (127686221): (RefSeq) 14-3-3 protein beta/alpha [K16197]
Ywhaq (127687437): (RefSeq) 14-3-3 protein theta [K16197]
Nfatc2 (127686307): nuclear factor of activated T-cells, cytoplasmic 2 [K17332]
Nfatc3 (127672068): nuclear factor of activated T-cells, cytoplasmic 3 [K17333]
Nfatc4 (127691493): nuclear factor of activated T-cells, cytoplasmic 4 [K17334]
E2f1 (127686109): transcription factor E2F1 [K17454]
Prkcb (127696960): classical protein kinase C beta type [K19662; EC 2.7.11.13]
Prkcg (127667109): classical protein kinase C gamma type [K19663; EC 2.7.11.13]
Smad3 (127688928): mothers against decapentaplegic homolog 3 [K23605]
